# Tryptophan metabolism - Gluconacetobacter diazotrophicus PA1 5 (Brazil)
KEGG pathway gdi00380
Organism: Gluconacetobacter diazotrophicus PA1 5 (Brazil) (Prokaryotes > Bacteria > Alphaproteobacteria > Gluconacetobacter)
Genes are placed on KEGG's reference pathway by orthology. The organism may not use every step.
Class: Metabolism > Amino acid metabolism

## Reactions
- 5-Hydroxy-L-tryptophan => Serotonin. 5-Hydroxy-L-tryptophan <=> Serotonin + CO2 (R02701, EC 4.1.1.28). Catalysed by aromatic-L-amino-acid/L-tryptophan decarboxylase: GDI1891.
- L-Tryptophan => Tryptamine. L-Tryptophan <=> Tryptamine + CO2 (R00685, EC 4.1.1.105, 4.1.1.28). Catalysed by aromatic-L-amino-acid/L-tryptophan decarboxylase: GDI1891.
- 3-Hydroxyanthranilate => Cinnavalininate. 2 3-Hydroxyanthranilate + 4 Oxygen <=> Cinnavalininate + 2 Superoxide + 2 Hydrogen peroxide + 2 H+ (R02670, EC 1.11.1.6). Catalysed by catalase: katA (GDI0079), katE (GDI0467), kat (GDI2359).
- Indole-3-acetaldehyde => Indole-3-acetate. Indole-3-acetaldehyde + NAD+ + H2O <=> Indole-3-acetate + NADH + H+ (R02678, EC 1.2.1.3). Catalysed by aldehyde dehydrogenase (NAD+): aldA (GDI0461), aldA (GDI0640).
- (Indol-3-yl)acetamide => Indole-3-acetate. (Indol-3-yl)acetamide + H2O <=> Indole-3-acetate + Ammonia (R03096, EC 3.5.1.4). Catalysed by amidase: Gln (GDI3617).
- 3-Indoleacetonitrile => Indole-3-acetate. 3-Indoleacetonitrile + 2 H2O <=> Indole-3-acetate + Ammonia (R03093, EC 3.5.5.1). Catalysed by nitrilase: nitA (GDI3743).
- 3-Hydroxykynurenamine => 4,8-Dihydroxyquinoline. 3-Hydroxykynurenamine + Oxygen <=> 4,8-Dihydroxyquinoline + Ammonia + Hydrogen peroxide (R04907, EC 1.4.3.4). Catalysed by monoamine oxidase: GDI2456.
- 2-Oxoadipate => Glutaryl-CoA. 2-Oxoadipate + CoA + NAD+ <=> Glutaryl-CoA + CO2 + NADH + H+ (R01933, EC 1.2.1.-). Catalysed by dihydrolipoyl dehydrogenase: sucC (GDI1418), lpdA (GDI1942); 2-oxoglutarate dehydrogenase E2 component (dihydrolipoamide succinyltransferase): sucB (GDI1417).
- Acetoacetyl-CoA => Acetyl-CoA. 2 Acetyl-CoA <=> CoA + Acetoacetyl-CoA (R00238, EC 2.3.1.9). Catalysed by acetyl-CoA C-acetyltransferase: GDI1240.
- 5-Hydroxykynurenine => 5-Hydroxykynurenamine. 5-Hydroxykynurenamine + CO2 <=> 5-Hydroxykynurenine (R04909, EC 4.1.1.28). Catalysed by aromatic-L-amino-acid/L-tryptophan decarboxylase: GDI1891.
- 5-Hydroxykynurenamine => 4,6-Dihydroxyquinoline. 5-Hydroxykynurenamine + H2O + Oxygen <=> 4,6-Dihydroxyquinoline + Ammonia + Hydrogen peroxide + H2O (R04908, EC 1.4.3.4). Catalysed by monoamine oxidase: GDI2456.
- Serotonin => 5-Hydroxyindoleacetaldehyde. Serotonin + H2O + Oxygen <=> 5-Hydroxyindoleacetaldehyde + Ammonia + Hydrogen peroxide (R02908, EC 1.4.3.4). Catalysed by monoamine oxidase: GDI2456.
- 5-Hydroxyindoleacetaldehyde => 5-Hydroxyindoleacetate. 5-Hydroxyindoleacetaldehyde + NAD+ + H2O <=> 5-Hydroxyindoleacetate + H+ + NADH (R04903, EC 1.2.1.3). Catalysed by aldehyde dehydrogenase (NAD+): aldA.
- Tryptamine => Indole-3-acetaldehyde. Tryptamine + H2O + Oxygen <=> Indole-3-acetaldehyde + Ammonia + Hydrogen peroxide (R02173, EC 1.4.3.4). Catalysed by monoamine oxidase: GDI2456.
